Toluene degradation in Vibrio aphrogenes
Subsystem of 1891186.3 (emmamglass/ProbioticsAndWomensHealth), a genome-scale metabolic model of Vibrio aphrogenes. It holds 4 reactions and 3 genes.
The model file names no subsystems; reactions are grouped by the subsystem or pathway that their identifiers have in BiGG, VMH, KEGG or MetaCyc, so a group may be only a fragment of its pathway.
Identifiers like aaqu:D3M96_09760 are KEGG genes, often of other species, which seem to stand in for this genome's matching genes.

- Toluol + NADPH + O2 + H+ => o-Cresol + H2O + NADP in the cytosol. Toluene,NADPH:oxogen oxidoreductase (2-hydroxylating) (EC 1.14.13.7), encoded by aaqu:D3M96_09760.
- NADPH + O2 + H+ + o-Cresol => 3-Methylcatechol + H2O + NADP in the cytosol. o-Cresol,NADPH:oxogen oxidoreductase (2-hydroxylating) (EC 1.14.13.7), encoded by aaqu:D3M96_09760.
- 2-Chloro-5-methyl-cis-dienelactone + H2O <=> 2-Chloro-5-methylmaleylacetate + H+ in the cytosol. Dienelactone Hydrolase (EC 3.1.1.45), encoded by vni:VIBNI_B0645 or xba:C7S18_18470.
- 3-Chloro-2-methylmaleylacetate + H+ => 3-Chloro-2-methyldienelactone + H2O in the cytosol. Dienelactone Hydrolase (EC 3.1.1.45), encoded by vni:VIBNI_B0645 or xba:C7S18_18470.

Genes: aaqu:D3M96_09760, vni:VIBNI_B0645, xba:C7S18_18470